FMN biosynthesis in Devosia crocina

Class: Cofactor biosynthesis. Proteins placed by automatic annotation (unreviewed entries).

Sub-pathway: FMN from riboflavin (ATP route)
Step 1 of 1: riboflavin kinase (EC 2.7.1.26); FAD synthase (EC 2.7.7.2). Genes: SAMN05216456_2479 (A0A1I7NP87)
  riboflavin + ATP = FMN + ADP + H(+) [RHEA:14357]
  FMN + ATP + H(+) = FAD + diphosphate [RHEA:17237]
